Pathway: EGFR tyrosine kinase inhibitor resistance - Antechinus flavipes (yellow-footed antechinus)
KEGG pathway afz01521
Organism: Antechinus flavipes (yellow-footed antechinus) (Eukaryotes > Animals > Mammals > other Metatheria)
Genes are placed on KEGG's reference pathway by orthology. The organism may not use every step.
Class: Human Diseases > Drug resistance: antineoplastic

Interactions and regulation (reference wiring, genes placed by orthology)
  Key: -> activation, -| inhibition, => induced expression, =| repressed expression, --- binding, -+- dissociation, ..> indirect effect, -/- lost interaction, ... state change.
  EGF -> EGFR; the complex of ERBB2 + EGFR; the complex of EGFR + 127539113 [ERBB3]
  the complex of ERBB2 + EGFR -> JAK1/JAK2; SRC; GAB1; PLCG1/PLCG2; SHC1 group (SHC1, SHC2, SHC3, SHC4)
  SRC -> STAT3 (phosphorylation)
  JAK1/JAK2 -> STAT3 (phosphorylation)
  STAT3 --- STAT3
  GAB1 -> PIK3CA group (PIK3CA, PIK3CB, PIK3CD, PIK3R2, PIK3R1, PIK3R3)
  PIK3CA group -> Phosphatidylinositol-3,4,5-trisphosphate
  Phosphatidylinositol-3,4,5-trisphosphate -> AKT1/AKT2/AKT3
  AKT1/AKT2/AKT3 -> MTOR (phosphorylation)
  AKT1/AKT2/AKT3 -| BAD; GSK3B; FOXO3 (phosphorylation)
  FOXO3 => BCL2L11
  MTOR -> RPS6KB2/RPS6KB1 (phosphorylation)
  MTOR -| EIF4EBP1 (phosphorylation)
  RPS6KB2/RPS6KB1 -> RPS6/127557807 [RP-S6e]
  EIF4EBP1 -| EIF4E/EIF4E1B/EIF4E2
  SHC1 group -> GRB2
  GRB2 -> SOS1/SOS2
  SOS1/SOS2 -> HRAS group (HRAS, KRAS, NRAS, 127537819 [KRAS], 127537860 [KRAS], 127538037 [KRAS], 127538119 [KRAS], 127538128 [KRAS], 127538787 [KRAS], 127538953 [KRAS], 127539191 [KRAS], 127539349 [KRAS], 127539435 [KRAS], 127539441 [KRAS], 127541495 [KRAS], 127564364 [KRAS], 127564665 [KRAS], 127564858 [KRAS], 127564890 [KRAS], 127564892 [KRAS], 127538788 [NRAS], 127538790 [NRAS], 127538791 [NRAS], 127538792 [NRAS], 127538794 [NRAS], 127541494 [NRAS])
  HRAS group -> BRAF/RAF1/ARAF
  BRAF/RAF1/ARAF -> MAP2K1/MAP2K2 (phosphorylation)
  MAP2K1/MAP2K2 -> MAPK1/MAPK3 (phosphorylation)
  MAPK1/MAPK3 -| BCL2L11 (phosphorylation)
  BCL2L11 -> BAX
  BCL2L11 -| BCL2L1; BCL2
  BCL2L1 -| BAX
  BCL2 -| BAX
  PLCG1/PLCG2 -> Diacylglycerol
  Diacylglycerol -> PRKCA/PRKCB/PRKCG
  PRKCA/PRKCB/PRKCG -> BRAF/RAF1/ARAF (indirect effect)
  EGFR -> JAK1/JAK2; SRC; GAB1; PLCG1/PLCG2; SHC1 group
  the complex of EGFR + 127539113 [ERBB3] -> JAK1/JAK2; SRC; GAB1; PLCG1/PLCG2; SHC1 group
  Gefitinib (JP19/USAN/INN) -| EGFR (missing interaction)
  Erlotinib (INN) -| EGFR (missing interaction)
  NRG1/NRG2 -> the complex of EGFR + 127539113 [ERBB3]; the complex of 127539113 [ERBB3] + ERBB2
  the complex of 127539113 [ERBB3] + ERBB2 -> JAK1/JAK2; SRC; GAB1; PLCG1/PLCG2; SHC1 group
  PTEN -| Phosphatidylinositol-3,4,5-trisphosphate (missing interaction)
  IGF1 -> IGF1R
  IGF1R -> JAK1/JAK2; SRC; GAB1; PLCG1/PLCG2; SHC1 group
  MET -> 127539113 [ERBB3] (phosphorylation)
  MET -> JAK1/JAK2; SRC; GAB1; PLCG1/PLCG2; SHC1 group
  the complex of MET + 127539113 [ERBB3] -> JAK1/JAK2; SRC; GAB1; PLCG1/PLCG2; SHC1 group
  VEGFA -> KDR
  KDR -> JAK1/JAK2; SRC; GAB1; PLCG1/PLCG2; SHC1 group
  PDGFA/PDGFB/PDGFC -> PDGFRA/PDGFRB
  PDGFRA/PDGFRB -> JAK1/JAK2; SRC; GAB1; PLCG1/PLCG2; SHC1 group
  NF1 -| HRAS group (missing interaction)
  FGF2 -> FGFR2/FGFR3
  FGFR2/FGFR3 -> JAK1/JAK2; SRC; GAB1; PLCG1/PLCG2; SHC1 group
  GAS6 -> AXL
  AXL -> JAK1/JAK2; SRC; GAB1; PLCG1/PLCG2; SHC1 group
  IL6R -> JAK1/JAK2; SRC; GAB1; PLCG1/PLCG2; SHC1 group

Genes
  PIK3CA (127552891): phosphatidylinositol 4,5-bisphosphate 3-kinase catalytic subunit alpha isoform isoform X1 [K00922; EC 2.7.1.153]
  PIK3CB (127554245): phosphatidylinositol 4,5-bisphosphate 3-kinase catalytic subunit beta isoform [K00922; EC 2.7.1.153]
  PIK3CD (127555896): phosphatidylinositol 4,5-bisphosphate 3-kinase catalytic subunit delta isoform [K00922; EC 2.7.1.153]
  PTEN (127552159): phosphatidylinositol-3,4,5-trisphosphate 3-phosphatase and dual-specificity protein phosphatase PTEN [K01110; EC 3.1.3.16, 3.1.3.48, 3.1.3.67]
  PLCG1 (127550395): 1-phosphatidylinositol 4,5-bisphosphate phosphodiesterase gamma-1 isoform X1 [K01116; EC 3.1.4.11]
  BAD (127540994): bcl2-associated agonist of cell death [K02158]
  BAX (127556582): apoptosis regulator BAX [K02159]
  BCL2 (127543678): apoptosis regulator Bcl-2 [K02161]
  PIK3R2 (127545225): phosphatidylinositol 3-kinase regulatory subunit beta [K02649]
  PIK3R1 (127558297): phosphatidylinositol 3-kinase regulatory subunit alpha isoform X1 [K02649]
  PIK3R3 (127563398): phosphatidylinositol 3-kinase regulatory subunit gamma isoform X1 [K02649]
  PRKCA (127560569): protein kinase C alpha type [K02677; EC 2.7.11.13]
  HRAS (127540068): GTPase HRas [K02833]
  127557807: small subunit ribosomal protein S6e [K02991]
  RPS6 (127562016): small subunit ribosomal protein S6e [K02991]
  GSK3B (127554112): glycogen synthase kinase-3 beta isoform X1 [K03083; EC 2.7.11.26]
  SOS1 (127547998): son of sevenless [K03099]
  SOS2 (127549759): son of sevenless [K03099]
  EIF4E (127541248): eukaryotic translation initiation factor 4E isoform X1 [K03259]
  EIF4E1B (127546920): eukaryotic translation initiation factor 4E type 1B [K03259]
  EIF4E2 (127563347): eukaryotic translation initiation factor 4E type 2 isoform X1 [K03259]
  EGF (127540419): pro-epidermal growth factor isoform X1 [K04357]
  PDGFA (127564197): platelet-derived growth factor subunit A [K04359]
  EGFR (127553324): epidermal growth factor receptor [K04361; EC 2.7.10.1]
  PDGFRA (127539873): platelet-derived growth factor receptor alpha [K04363; EC 2.7.10.1]
  GRB2 (127560474): growth factor receptor-bound protein 2 [K04364]
  BRAF (127539354): serine/threonine-protein kinase B-raf isoform X1 [K04365; EC 2.7.11.1]
  RAF1 (127552087): RAF proto-oncogene serine/threonine-protein kinase isoform X1 [K04366; EC 2.7.11.1]
  MAP2K1 (127551242): dual specificity mitogen-activated protein kinase kinase 1 [K04368; EC 2.7.12.2]
  MAP2K2 (127544950): dual specificity mitogen-activated protein kinase kinase 2 [K04369; EC 2.7.12.2]
  MAPK1 (127545795): mitogen-activated protein kinase 1 isoform X1 [K04371; EC 2.7.11.24]
  MAPK3 (127556083): mitogen-activated protein kinase 3 [K04371; EC 2.7.11.24]
  JAK2 (127555440): tyrosine-protein kinase JAK2 isoform X1 [K04447; EC 2.7.10.2]
  AKT1 (127549861): RAC-alpha serine/threonine-protein kinase [K04456; EC 2.7.11.1]
  AKT2 (127556193): RAC-beta serine/threonine-protein kinase [K04456; EC 2.7.11.1]
  AKT3 (127559596): RAC-gamma serine/threonine-protein kinase isoform X1 [K04456; EC 2.7.11.1]
  BCL2L1 (127550456): bcl-2-like protein 1 isoform X1 [K04570]
  RPS6KB2 (127541288): ribosomal protein S6 kinase beta-2 isoform X1 [K04688; EC 2.7.11.1]
  RPS6KB1 (127559954): ribosomal protein S6 kinase beta-1 isoform X1 [K04688; EC 2.7.11.1]
  STAT3 (127560120): signal transducer and activator of transcription 3 isoform X1 [K04692]
  IL6R (127559855): interleukin-6 receptor subunit alpha [K05055]
  ERBB2 (127560210): receptor tyrosine-protein kinase erbB-2 [K05083; EC 2.7.10.1]
  127539113: receptor tyrosine-protein kinase erbB-3 [K05084; EC 2.7.10.1]
  IGF1R (127551347): insulin-like growth factor 1 receptor [K05087; EC 2.7.10.1]
  PDGFRB (127550081): platelet-derived growth factor receptor beta [K05089; EC 2.7.10.1]
  FGFR2 (127551650): fibroblast growth factor receptor 2 isoform X1 [K05093; EC 2.7.10.1]
  FGFR3 (127541109): fibroblast growth factor receptor 3 isoform X1 [K05094; EC 2.7.10.1]
  KDR (127539795): vascular endothelial growth factor receptor 2 [K05098; EC 2.7.10.1]
  MET (127538921): hepatocyte growth factor receptor [K05099; EC 2.7.10.1]
  AXL (127556222): tyrosine-protein kinase receptor UFO isoform X1 [K05115; EC 2.7.10.1]
  VEGFA (127561450): vascular endothelial growth factor A [K05448]
  PDGFC (127540884): platelet-derived growth factor C [K05450]
  NRG1 (127540693): neuregulin 1 [K05455]
  NRG2 (127549987): neuregulin 2 [K05456]
  IGF1 (127537871): insulin-like growth factor I isoform X1 [K05459]
  GAS6 (127553501): growth arrest-specific 6 [K05464]
  SRC (127550415): proto-oncogene tyrosine-protein kinase Src isoform X1 [K05704; EC 2.7.10.2]
  PLCG2 (127548673): 1-phosphatidylinositol 4,5-bisphosphate phosphodiesterase gamma-2 [K05859; EC 3.1.4.11]
  SHC1 (127559844): SHC-transforming protein 1 [K06279]
  MTOR (127555875): serine/threonine-protein kinase mTOR [K07203; EC 2.7.11.1]
  EIF4EBP1 (127548228): eukaryotic translation initiation factor 4E-binding protein 1 [K07205]
  127537819: GTPase NRas-like [K07827]
  127537860: GTPase NRas-like [K07827]
  127538037: ras-like protein [K07827]
  127538119: ras-like protein [K07827]
  127538128: LOW QUALITY PROTEIN: ras-like protein [K07827]
  127538787: ras-like protein [K07827]
  127538953: ras-like protein [K07827]
  127539191: ras-like protein [K07827]
  127539349: GTPase NRas-like [K07827]
  127539435: ras-like protein [K07827]
  127539441: ras protein let-60-like [K07827]
  127541495: ras-like protein [K07827]
  127564364: ras-like protein [K07827]
  127564665: ras-like protein [K07827]
  KRAS (127564806): GTPase KRas isoform X1 [K07827]
  127564858: GTPase KRas-like [K07827]
  127564890: ras-like protein [K07827]
  127564892: GTPase NRas-like [K07827]
  127538788: GTPase NRas-like [K07828]
  127538790: GTPase NRas-like [K07828]
  127538791: GTPase NRas-like [K07828]
  127538792: GTPase NRas-like [K07828]
  127538794: GTPase NRas-like [K07828]
  127541494: ras-like protein [K07828]
  NRAS (127559280): GTPase NRas [K07828]
  NF1 (127558957): neurofibromin 1 [K08052]
  ARAF (127543183): serine/threonine-protein kinase A-Raf isoform X1 [K08845; EC 2.7.11.1]
  FOXO3 (127562063): forkhead box protein O3 [K09408]
  GAB1 (127541072): GRB2-associated-binding protein 1 [K09593]
  JAK1 (127563200): tyrosine-protein kinase JAK1 isoform X1 [K11217; EC 2.7.10.2]
  BCL2L11 (127548399): bcl-2-like protein 11 isoform X1 [K16341]
  PDGFB (127538304): platelet-derived growth factor subunit B [K17386]
  SHC2 (127545256): SHC-transforming protein 2 [K17447]
  SHC3 (127562429): SHC-transforming protein 3 [K17448]
  SHC4 (127551137): SHC-transforming protein 4 [K17449]
  FGF2 (127541481): fibroblast growth factor 2 [K18497]
  PRKCB (127541963): protein kinase C beta type isoform X1 [K19662; EC 2.7.11.13]
  PRKCG (127556522): protein kinase C gamma type [K19663; EC 2.7.11.13]
